Urate degradation in Actinopolyspora mortivallis

Class: Purine metabolism. Proteins placed by automatic annotation (unreviewed entries).

Sub-pathway: (S)-allantoin from urate
Step 1 of 3: factor independent urate hydroxylase (EC 1.7.3.3). Genes: pucL (CEP50_04790, A0A2T0GZX8)
  urate + O2 + H2O = 5-hydroxyisourate + H2O2 [RHEA:21368]
